Hydrogen sulfide biosynthesis in Mycobacterium sherrisii

Class: Sulfur metabolism. Proteins placed by automatic annotation (unreviewed entries).

Sub-pathway: sulfite from sulfate
Step 1 of 3: sulfate adenylyltransferase (EC 2.7.7.4). Genes: cysD (BHQ21_05460, A0A1E3T564)
  sulfate + ATP + H(+) = adenosine 5'-phosphosulfate + diphosphate [RHEA:18133]
Step 1 of 3: sulfate adenylyltransferase (EC 2.7.7.4); adenylyl-sulfate kinase (EC 2.7.1.25). Genes: cysC (BHQ21_16570, A0A1E3SRM1), cysN (BHQ21_05465, A0A1E3T3Y0)
  sulfate + ATP + H(+) = adenosine 5'-phosphosulfate + diphosphate [RHEA:18133]
  adenosine 5'-phosphosulfate + ATP = 3'-phosphoadenylyl sulfate + ADP + H(+) [RHEA:24152]
